L-lysine degradation via saccharopine pathway in Flavobacterium nackdongense

Class: Amino-acid degradation. Proteins placed by automatic annotation (unreviewed entries).

Sub-pathway: glutaryl-CoA from L-lysine
Step 6 of 6: dihydrolipoyllysine-residue succinyltransferase (EC 2.3.1.61). Genes: odhB (E1750_09870, A0A4P6YF75)
  N(6)-[(R)-dihydrolipoyl]-L-lysyl-[protein] + succinyl-CoA = N(6)-[(R)-S(8)-succinyldihydrolipoyl]-L-lysyl-[protein] + CoA [RHEA:15213]
